MapMan bin: RNA processing > RNA 3'-end processing > mRNA polyadenylation > Cleavage Factor I (CF-Im) complex > component CPFS5/CFIm25
Species: Daucus carota
Database: MapMan bin assignment (PLAZA 5.0)
Identifier: 16.3.1.4.1
Parent bin: RNA processing > RNA 3'-end processing > mRNA polyadenylation > Cleavage Factor I (CF-Im) complex

Genes assigned to this bin (4):
DCAR_009364, DCAR_018193, DCAR_025140, DCAR_028282
